Organism: Mus musculus (translated from human by orthology)
Evidence: text mining, prediction, high-throughput screens or automatic expansion of pathway diagrams; not curated as such by hand

Text-mined or predicted regulation:
1. Transcription factors without a cited paper, each regulates transcription of [this gene product]: Ctcf, Egr1, Gata3, Hnf4a, Prdm14, Tfap2c [PAZAR, DoRothEA confidence D]

Target: Gpr142
Identifier: Q1XA02